Pathway: One carbon pool by folate - Rubrobacter xylanophilus
KEGG pathway rxy00670
Organism: Rubrobacter xylanophilus (Prokaryotes > Bacteria > Actinomycetota > Rubrobacter)
The steps and any description are KEGG's general ones. This genome's genes are matched to them by orthology.
Class: Metabolism > Metabolism of cofactors and vitamins

## C1-unit interconversion, prokaryotes (module M00140, complete in this genome)
1) Tetrahydrofolate <=> 5,10-Methylenetetrahydrofolate. 5,10-Methylenetetrahydrofolate + Glycine + H2O <=> Tetrahydrofolate + L-Serine (R00945, EC 2.1.2.1). Catalysed by glycine hydroxymethyltransferase: Rxyl_0469, Rxyl_1649.
2) 5,10-Methylenetetrahydrofolate <=> 5,10-Methenyltetrahydrofolate. 5,10-Methylenetetrahydrofolate + NADP+ <=> 5,10-Methenyltetrahydrofolate + NADPH (R01220, EC 1.5.1.5). Catalysed by methylenetetrahydrofolate dehydrogenase (NADP+) / methenyltetrahydrofolate cyclohydrolase: Rxyl_0827, Rxyl_1566, Rxyl_2517.
3) 5,10-Methenyltetrahydrofolate <=> 10-Formyltetrahydrofolate. 5,10-Methenyltetrahydrofolate + H2O <=> 10-Formyltetrahydrofolate + H+ (R01655, EC 3.5.4.9). Catalysed by methylenetetrahydrofolate dehydrogenase (NADP+) / methenyltetrahydrofolate cyclohydrolase: Rxyl_0827, Rxyl_1566, Rxyl_2517.
4) 10-Formyltetrahydrofolate <=> Tetrahydrofolate. Tetrahydrofolate + Formate + ATP <=> ADP + Orthophosphate + 10-Formyltetrahydrofolate (R00943, EC 6.3.4.3). Catalysed by formate--tetrahydrofolate ligase: Rxyl_0766, Rxyl_1568, Rxyl_2519.

## Betaine biosynthesis, choline => betaine (module M00555, complete in this genome)
1) Choline => Betaine aldehyde. Choline + Oxygen <=> Betaine aldehyde + Hydrogen peroxide (R01022, EC 1.1.3.17). Catalysed by choline oxidase: Rxyl_0758.
2) Betaine aldehyde => Betaine. Betaine aldehyde + NAD+ + H2O <=> Betaine + NADH + 2 H+ (R02565, EC 1.2.1.8). Catalysed by betaine-aldehyde dehydrogenase: Rxyl_2917. Alternatively: Betaine aldehyde + NADP+ + H2O <=> Betaine + NADPH + 2 H+ (R02566, EC 1.2.1.8). Catalysed by betaine-aldehyde dehydrogenase: Rxyl_2917. Alternatively: Betaine aldehyde + Oxygen + H2O <=> Betaine + Hydrogen peroxide (R08211, EC 1.1.3.17). Catalysed by choline oxidase: Rxyl_0758.

## Methionine degradation (module M00035, partly present)
1) L-Methionine => S-Adenosyl-L-methionine. Orthophosphate + Diphosphate + S-Adenosyl-L-methionine <=> ATP + L-Methionine + H2O (R00177, EC 2.5.1.6). Catalysed by S-adenosylmethionine synthetase: Rxyl_1470.
2) S-Adenosyl-L-methionine => S-Adenosyl-L-homocysteine. S-Adenosyl-L-methionine + DNA cytosine <=> S-Adenosyl-L-homocysteine + 5-Methylcytosine in DNA (R04858, EC 2.1.1.37). Catalysed by DNA (cytosine-5)-methyltransferase 1: Rxyl_2232.
3) S-Adenosyl-L-homocysteine => L-Homocysteine. S-Adenosyl-L-homocysteine + H2O <=> Adenosine + L-Homocysteine (R00192, EC 3.13.2.1). Catalysed by adenosylhomocysteinase: Rxyl_0228, Rxyl_1998.
4) L-Serine + L-Homocysteine => L-Cystathionine. Reaction R01290. No gene is listed for this step.

## Further reactions
- Tetrahydrofolate + N,N-Dimethylglycine => 5,10-Methylenetetrahydrofolate + Sarcosine. N,N-Dimethylglycine + Tetrahydrofolate + Oxygen <=> Sarcosine + 5,10-Methylenetetrahydrofolate + Hydrogen peroxide (R01564, EC 1.5.3.10). Catalysed by dimethylglycine oxidase: Rxyl_0762.
- 5-Methyltetrahydrofolate <=> Tetrahydrofolate. 5-Methyltetrahydrofolate + L-Homocysteine <=> Tetrahydrofolate + L-Methionine (R00946, EC 2.1.1.13). Catalysed by methionine synthase / methylenetetrahydrofolate reductase (NADH): Rxyl_0843.
- Tetrahydrofolate <=> 5,10-Methylenetetrahydrofolate. [Protein]-S8-aminomethyldihydrolipoyllysine + Tetrahydrofolate <=> Dihydrolipoylprotein + 5,10-Methylenetetrahydrofolate + Ammonia (R04125, EC 2.1.2.10). Catalysed by glycine cleavage system T protein (aminomethyltransferase): Rxyl_0470, Rxyl_0767, Rxyl_3184.
- 5,10-Methylenetetrahydrofolate <=> Tetrahydrofolate. 5,10-Methylenetetrahydrofolate + dUMP + NADPH + H+ <=> Tetrahydrofolate + dTMP + NADP+ (R06613, EC 2.1.1.148). Catalysed by thymidylate synthase (FAD): Rxyl_2633.
- 5,10-Methylenetetrahydrofolate => 5-Methyltetrahydrofolate. 5-Methyltetrahydrofolate + NAD+ <=> 5,10-Methylenetetrahydrofolate + NADH + H+ (R07168, EC 1.5.1.54). Catalysed by methylenetetrahydrofolate reductase (NADH): Rxyl_0765, Rxyl_1576; methionine synthase / methylenetetrahydrofolate reductase (NADH): Rxyl_0843.
- 5,10-Methenyltetrahydrofolate => Folinic acid. Folinic acid <=> 5,10-Methenyltetrahydrofolate + H2O (R02300, EC 2.1.2.10). Catalysed by glycine cleavage system T protein (aminomethyltransferase): Rxyl_0470, Rxyl_0767, Rxyl_3184.
- Folinic acid => 5,10-Methenyltetrahydrofolate. ATP + Folinic acid + H+ <=> ADP + Orthophosphate + 5,10-Methenyltetrahydrofolate (R02301, EC 6.3.3.2). Catalysed by 5-formyltetrahydrofolate cyclo-ligase: Rxyl_1321.
- 5,10-Methenyltetrahydrofolate => Tetrahydrofolate. 5'-Phosphoribosylglycinamide + 5,10-Methenyltetrahydrofolate + H2O <=> 5'-Phosphoribosyl-N-formylglycinamide + Tetrahydrofolate (R04326, EC 2.1.2.2). Catalysed by phosphoribosylglycinamide formyltransferase 1: Rxyl_0999.
- 10-Formyltetrahydrofolate <=> Tetrahydrofolate. 10-Formyltetrahydrofolate + 5'-Phosphoribosylglycinamide <=> Tetrahydrofolate + 5'-Phosphoribosyl-N-formylglycinamide (R04325, EC 2.1.2.2). Catalysed by phosphoribosylglycinamide formyltransferase 1: Rxyl_0999.
- 10-Formyltetrahydrofolate <=> Tetrahydrofolate. 10-Formyltetrahydrofolate + 1-(5'-Phosphoribosyl)-5-amino-4-imidazolecarboxamide <=> Tetrahydrofolate + 1-(5'-Phosphoribosyl)-5-formamido-4-imidazolecarboxamide (R04560, EC 2.1.2.3). Catalysed by phosphoribosylaminoimidazolecarboxamide formyltransferase / IMP cyclohydrolase: Rxyl_1000.

## Other genes on the map
- Rxyl_3186: glycine dehydrogenase (decarboxylating) alpha subunit [K00282; EC 1.4.4.2]
- Rxyl_3185: glycine dehydrogenase (decarboxylating) beta subunit [K00283; EC 1.4.4.2]
- Rxyl_2549: dihydrolipoamide dehydrogenase [K00382; EC 1.8.1.4]
- Rxyl_3183: glycine cleavage system H protein [K02437]

## Modules complete in this genome
- C1-unit interconversion, prokaryotes (M00140)
- Betaine biosynthesis, choline => betaine (M00555)
- Glycine cleavage system (M00621)
